A KEGG organism pathway
Organism: Bradyrhizobium betae (Prokaryotes > Bacteria > Alphaproteobacteria > Bradyrhizobium)
Genes are placed on KEGG's reference pathway by orthology. The organism may not use every step.

Reactions:
  Daidzin => Daidzein. Daidzin + H2O <=> Daidzein + beta-D-Glucose (R13051, EC 3.2.1.21). Catalysed by beta-glucosidase: F8237_25460.
  Genistin => Genistein. Genistin + H2O <=> Genistein + beta-D-Glucose (R13052, EC 3.2.1.21). Catalysed by beta-glucosidase: F8237_25460.
  Isoquercitrin => Quercetin. Isoquercitrin + H2O <=> Quercetin + beta-D-Glucose (R13065, EC 3.2.1.21). Catalysed by beta-glucosidase: F8237_25460.
  Naringenin 7-O-beta-D-glucoside => Naringenin. Naringenin 7-O-beta-D-glucoside + H2O <=> Naringenin + beta-D-Glucose (R13081, EC 3.2.1.21). Catalysed by beta-glucosidase: F8237_25460.

The pathway described above: Degradation of flavonoids - Bradyrhizobium betae
KEGG pathway bbet00946
Class: Metabolism > Biosynthesis of other secondary metabolites

Flavonoids are polyphenolic compounds with the C6-C3-C6 skeleton structure. Natural flavonoids, including their O-glycoside and C-glycoside forms, are synthesized as plant secondary metabolites and thus ubiquitously found in foods of plant origin. Because of the potential health benefits of dietary flavonoids, there has been much interest in characterizing the involvement of gut microbiome and identifying key metabolites and their interactions. For example, equol metabolized from soy products is known to have estrogenic activity.
